Pyruvate oxidation in Nitrosococcus halophilus Nc 4

Genome GCF_000024725.1 (Gammaproteobacteria); 4 of 10 orthologous groups present.

- AcoB, Pyruvate/2-oxoglutarate/acetoin dehydrogenase complex, dehydrogenase (E1) component, beta subunit (COG0022; EC 1.2.4.1): NHAL_RS05975 (WP_013032265.1, 326 aa), NHAL_RS10480 (WP_013033117.1, 326 aa), NHAL_RS13485 (WP_013033705.1, 326 aa)
- AceF, Pyruvate/2-oxoglutarate dehydrogenase complex, dihydrolipoamide acyltransferase (E2) component (COG0508; EC 2.3.1.12): NHAL_RS00515 (WP_013031216.1, 431 aa), NHAL_RS05970 (WP_013032264.1, 374 aa), NHAL_RS10485 (WP_013033118.1, 429 aa), NHAL_RS13490 (WP_013033706.1, 897 aa), NHAL_RS14055 (WP_013033816.1, 441 aa), NHAL_RS15795 (WP_275261122.1, 247 aa)
- AcoA, TPP-dependent pyruvate or acetoin dehydrogenase subunit alpha (COG1071; EC 1.2.4.1): NHAL_RS05980 (WP_013032266.1, 358 aa), NHAL_RS10475 (WP_013033116.1, 367 aa), NHAL_RS13480 (WP_013033704.1, 342 aa)
- AceE, Pyruvate dehydrogenase complex, dehydrogenase (E1) component (COG2609; EC 1.2.4.1): NHAL_RS14050 (WP_013033815.1, 891 aa)
Not found in this genome: PorA (COG0674), PorB (COG1013), PorG (COG1014), PorD (COG1144), PflD (COG1882), PDC1 (COG3961)
